Thiamine diphosphate biosynthesis in Cuscuta campestris

Class: Cofactor biosynthesis. Proteins placed by automatic annotation (unreviewed entries).

Sub-pathway: 4-methyl-5-(2-phosphoethyl)-thiazole from 5-(2-hydroxyethyl)-4-methylthiazole
Step 1 of 1: hydroxyethylthiazole kinase (EC 2.7.1.50). Genes: CCAM_LOCUS5058 (A0A484KMI7), CCAM_LOCUS24010 (A0A484M1B8)
  5-(2-hydroxyethyl)-4-methylthiazole + ATP = 4-methyl-5-(2-phosphooxyethyl)-thiazole + ADP + H(+) [RHEA:24212]

Sub-pathway: thiamine diphosphate from thiamine
Step 1 of 1: thiamine diphosphokinase (EC 2.7.6.2). Genes: CCAM_LOCUS28968 (A0A484MEN1)
  thiamine + ATP = thiamine diphosphate + AMP + H(+) [RHEA:11576]

Sub-pathway: thiamine phosphate from 4-amino-2-methyl-5-diphosphomethylpyrimidine and 4-methyl-5-(2-phosphoethyl)-thiazole
Step 1 of 1: thiamine phosphate synthase (EC 2.5.1.3). Genes: CCAM_LOCUS31435 (A0A484MME7)
  4-methyl-5-(2-phosphooxyethyl)-thiazole + 4-amino-2-methyl-5-(diphosphooxymethyl)pyrimidine + H(+) = thiamine phosphate + diphosphate [RHEA:22328]
  2-(2-carboxy-4-methylthiazol-5-yl)ethyl phosphate + 4-amino-2-methyl-5-(diphosphooxymethyl)pyrimidine + 2 H(+) = thiamine phosphate + CO2 + diphosphate [RHEA:47848]
  2-[(2R,5Z)-2-carboxy-4-methylthiazol-5(2H)-ylidene]ethyl phosphate + 4-amino-2-methyl-5-(diphosphooxymethyl)pyrimidine + 2 H(+) = thiamine phosphate + CO2 + diphosphate [RHEA:47844]
Step 1 of 1: thiamine phosphate synthase (EC 2.5.1.3); hydroxymethylpyrimidine kinase (EC 2.7.1.49). Genes: CCAM_LOCUS30653 (A0A484MK65)
  2-(2-carboxy-4-methylthiazol-5-yl)ethyl phosphate + 4-amino-2-methyl-5-(diphosphooxymethyl)pyrimidine + 2 H(+) = thiamine phosphate + CO2 + diphosphate [RHEA:47848]
  4-methyl-5-(2-phosphooxyethyl)-thiazole + 4-amino-2-methyl-5-(diphosphooxymethyl)pyrimidine + H(+) = thiamine phosphate + diphosphate [RHEA:22328]
  2-[(2R,5Z)-2-carboxy-4-methylthiazol-5(2H)-ylidene]ethyl phosphate + 4-amino-2-methyl-5-(diphosphooxymethyl)pyrimidine + 2 H(+) = thiamine phosphate + CO2 + diphosphate [RHEA:47844]
  4-amino-5-hydroxymethyl-2-methylpyrimidine + ATP = 4-amino-2-methyl-5-(phosphooxymethyl)pyrimidine + ADP + H(+) [RHEA:23096]
